A KEGG organism pathway
Organism: Saprolegnia parasitica (Eukaryotes > Protists > Stramenopiles > Oomycetes)
Genes are placed on KEGG's reference pathway by orthology. The organism may not use every step.

Reaction sequence 1
1) Phosphoenolpyruvate + D-Erythrose 4-phosphate => 2-Dehydro-3-deoxy-D-arabino-heptonate 7-phosphate. Phosphoenolpyruvate + D-Erythrose 4-phosphate + H2O <=> 2-Dehydro-3-deoxy-D-arabino-heptonate 7-phosphate + Orthophosphate (R01826, EC 2.5.1.54). Catalysed by 3-deoxy-7-phosphoheptulonate synthase: SPRG_00707, SPRG_01630, SPRG_17560.
2) 2-Dehydro-3-deoxy-D-arabino-heptonate 7-phosphate => 3-Dehydroquinate. 2-Dehydro-3-deoxy-D-arabino-heptonate 7-phosphate <=> 3-Dehydroquinate + Orthophosphate (R03083, EC 4.2.3.4). Catalysed by pentafunctional AROM polypeptide: SPRG_08112.
3) 3-Dehydroquinate <=> 3-Dehydroshikimate. 3-Dehydroquinate <=> 3-Dehydroshikimate + H2O (R03084, EC 4.2.1.10). Catalysed by pentafunctional AROM polypeptide: SPRG_08112.
4) 3-Dehydroshikimate <=> Shikimate. Shikimate + NADP+ <=> 3-Dehydroshikimate + NADPH + H+ (R02413, EC 1.1.1.25). Catalysed by pentafunctional AROM polypeptide: SPRG_08112.
5) Shikimate => Shikimate 3-phosphate. ATP + Shikimate <=> ADP + Shikimate 3-phosphate (R02412, EC 2.7.1.71). Catalysed by pentafunctional AROM polypeptide: SPRG_08112.
6) Shikimate 3-phosphate <=> 5-O-(1-Carboxyvinyl)-3-phosphoshikimate. Phosphoenolpyruvate + Shikimate 3-phosphate <=> Orthophosphate + 5-O-(1-Carboxyvinyl)-3-phosphoshikimate (R03460, EC 2.5.1.19). Catalysed by pentafunctional AROM polypeptide: SPRG_08112.
7) 5-O-(1-Carboxyvinyl)-3-phosphoshikimate => Chorismate. 5-O-(1-Carboxyvinyl)-3-phosphoshikimate <=> Chorismate + Orthophosphate (R01714, EC 4.2.3.5). Catalysed by chorismate synthase: SPRG_01617.

Reaction sequence 2 (genes listed for only part of it)
1) Chorismate => Anthranilate. Chorismate + Ammonia <=> Anthranilate + Pyruvate + H2O (R00985, EC 4.1.3.27). Catalysed by anthranilate synthase component I: SPRG_06062; anthranilate synthase / indole-3-glycerol phosphate synthase / phosphoribosylanthranilate isomerase: SPRG_00497. Alternatively: Chorismate + L-Glutamine <=> Anthranilate + Pyruvate + L-Glutamate (R00986, EC 4.1.3.27). Catalysed by anthranilate synthase component I: SPRG_06062; anthranilate synthase / indole-3-glycerol phosphate synthase / phosphoribosylanthranilate isomerase: SPRG_00497.
2) Anthranilate <=> N-(5-Phospho-D-ribosyl)anthranilate. N-(5-Phospho-D-ribosyl)anthranilate + Diphosphate <=> Anthranilate + 5-Phospho-alpha-D-ribose 1-diphosphate (R01073, EC 2.4.2.18). Catalysed by anthranilate phosphoribosyltransferase: SPRG_08603.
3) N-(5-Phospho-D-ribosyl)anthranilate <=> 1-(2-Carboxyphenylamino)-1-deoxy-D-ribulose 5-phosphate (R03509, EC 5.3.1.24). Catalysed by anthranilate synthase / indole-3-glycerol phosphate synthase / phosphoribosylanthranilate isomerase: SPRG_00497.
4) 1-(2-Carboxyphenylamino)-1-deoxy-D-ribulose 5-phosphate <=> Indoleglycerol phosphate. 1-(2-Carboxyphenylamino)-1-deoxy-D-ribulose 5-phosphate <=> Indoleglycerol phosphate + CO2 + H2O (R03508, EC 4.1.1.48). Catalysed by anthranilate synthase / indole-3-glycerol phosphate synthase / phosphoribosylanthranilate isomerase: SPRG_00497.
5) Indoleglycerol phosphate <=> L-Tryptophan. Reaction R02722. No gene is listed for this step.

Reaction sequence 3 (genes listed for only part of it)
1) Chorismate <=> Prephenate (R01715, EC 5.4.99.5). Catalysed by chorismate mutase: SPRG_05285.
2) Prephenate => L-Arogenate. Oxaloacetate + L-Arogenate <=> L-Aspartate + Prephenate (R01731, EC 2.6.1.78). Catalysed by bifunctional aspartate aminotransferase and glutamate/aspartate-prephenate aminotransferase: SPRG_20135. Alternatively: L-Arogenate + 2-Oxoglutarate <=> Prephenate + L-Glutamate (R07276, EC 2.6.1.79). Catalysed by bifunctional aspartate aminotransferase and glutamate/aspartate-prephenate aminotransferase: SPRG_20135.
3) L-Arogenate => L-Phenylalanine. Reaction R00691. No gene is listed for this step.

Further reactions
- Phenylpyruvate <=> L-Phenylalanine. L-Phenylalanine + 2-Oxoglutarate <=> Phenylpyruvate + L-Glutamate (R00694, EC 2.6.1.1, 2.6.1.5, 2.6.1.9). Catalysed by tyrosine aminotransferase: SPRG_06771; histidinol-phosphate aminotransferase: SPRG_15106; aspartate aminotransferase, mitochondrial: SPRG_00710; bifunctional aspartate aminotransferase and glutamate/aspartate-prephenate aminotransferase: SPRG_20135.
- 3-(4-Hydroxyphenyl)pyruvate <=> L-Tyrosine. L-Tyrosine + 2-Oxoglutarate <=> 3-(4-Hydroxyphenyl)pyruvate + L-Glutamate (R00734, EC 2.6.1.1, 2.6.1.5, 2.6.1.9). Catalysed by tyrosine aminotransferase: SPRG_06771; histidinol-phosphate aminotransferase: SPRG_15106; aspartate aminotransferase, mitochondrial: SPRG_00710; bifunctional aspartate aminotransferase and glutamate/aspartate-prephenate aminotransferase: SPRG_20135.
- L-Phenylalanine => L-Tyrosine. Tetrahydrobiopterin + L-Phenylalanine + Oxygen <=> Dihydrobiopterin + L-Tyrosine + H2O (R01795, EC 1.14.16.1). Catalysed by phenylalanine-4-hydroxylase: SPRG_00966, SPRG_08734.

Name of this pathway: Phenylalanine, tyrosine and tryptophan biosynthesis - Saprolegnia parasitica
KEGG pathway spar00400
Class: Metabolism > Amino acid metabolism

Modules complete in this genome
- Shikimate pathway, phosphoenolpyruvate + erythrose-4P => chorismate (M00022)
